L-methionine biosynthesis via salvage pathway in Brachybacterium phenoliresistens

Class: Amino-acid biosynthesis. Proteins placed by automatic annotation (unreviewed entries).

Other members. Genes: BF93_09055 (Z9JNQ5)
